Organism: Rattus norvegicus (translated from human by orthology)
Evidence: text mining, prediction, high-throughput screens or automatic expansion of pathway diagrams; not curated as such by hand

Text-mined or predicted regulation:
1. Tp53 (Cellular tumor antigen p53) induces transcription of [this gene product] [GEREDB; PMID 11280795, 9918214]
2. A0A0G2JSI8 regulates transcription of [this gene product] [HTRIdb, ReMap, DoRothEA confidence D; PMID 20610535]
3. Transcription factors without a cited paper, each regulates transcription of [this gene product]: A0A8I5ZMQ8, Hnf4a, Prdm14 [PAZAR, DoRothEA confidence D]; A0A8I5ZMT2, A0A8I6ADX8, A6HB98, A6IXY6, A6K7B1, Arnt, Ascl1, B0BMU5, Brf2, Cdx2, Eomes, Fos, Gtf2b, Jun, Lhx2, Mafb, Maff, Mef2a, Mitf, Nfic, Nme2, Onecut1, Otx2, Pax6, Pax8, Pdx1, Pou4f2, Prdm1, Rela, Runx2, Setdb1, Smad4, Sox11, Tal1, Twist1 [ReMap, DoRothEA confidence D]; A6IHU9, Foxa1, Gata3 [PAZAR, ReMap, DoRothEA confidence B]; Cebpb [ENCODE-distal, ReMap, DoRothEA confidence D]; Ep300, Tbp [ENCODE-distal]; Gata2 [ARACNe-GTEx, PAZAR, ReMap, DoRothEA confidence B]; Tead4 [HOCOMOCO, ReMap, DoRothEA confidence C]

Target: Adamtsl1
Identifier: F1LWA1